Steroid hormone biosynthesis in unclassified Bacteroidales (metagenomic species pangenome msp_1827)
Subsystem of Gut microbiome atlas model msp_1827, a genome-scale metabolic model of unclassified Bacteroidales (metagenomic species pangenome msp_1827). It holds 12 reactions.
The model file names no subsystems; reactions are grouped by the subsystem or pathway that their identifiers have in BiGG, VMH, KEGG or MetaCyc, so a group may be only a fragment of its pathway.

1. 5alpha-pregnane-3,20-dione:NADP+ 5-oxidoreductase, EC 1.3.1.30
   NADPH + H+ + Progesterone -> NADP + 5alpha-Pregnane-3,20-dione  (cytosol)

2. 3beta-Hydroxyandrost-5-en-17-one 3-sulfate sulfohydrolase, EC 3.1.6.2
   H2O + Dehydroepiandrosterone sulfate -> Sulfate + H+ + DHA  (cytosol)

3. Cholesterol-sulfate sulfohydrolase, EC 3.1.6.2
   Sulfate + Cholesterol <-> H2O + Cholesterol sulfate  (cytosol)

4. Pregnenolone-sulfate sulfohydrolase, EC 3.1.6.2
   Sulfate + Pregnenolone <-> H2O + Pregnenolone sulfate  (cytosol)

5. Estrone 3-sulfate sulfohydrolase, EC 3.1.6.1
   H2O + Estrone 3-sulfate -> Sulfate + H+ + Estrone  (cytosol)

6. Estradiol-17beta:NAD+ 17-oxidoreductase, EC 1.1.1.51, 1.1.1.62
   NADH + H+ + Estrone -> NAD + Estradiol  (cytosol)

7. Estradiol-17beta:NADP+ 17-oxidoreductase, EC 1.1.1.51, 1.1.1.62
   NADPH + H+ + Estrone -> NADP + Estradiol  (cytosol)

8. 5alpha-Dihydrodeoxycorticosterone:NADP+ 5-oxidoreductase, EC 1.3.1.30
   NADPH + H+ + DOC <-> NADP + Allopregnane-21-ol-3,20-dione  (cytosol)

9. Estriol:NAD+ 17-oxidoreductase, EC 1.1.1.62
   NADH + H+ + 16alpha-Hydroxyestrone -> NAD + Estriol  (cytosol)

10. Estriol:NADP+ 17-oxidoreductase, EC 1.1.1.62
   NADP + Estriol <-> NADPH + H+ + 16alpha-Hydroxyestrone  (cytosol)

11. 11beta,17beta-dihydroxy-4-androsten-3-one:NAD+ 17-oxidoreductase, EC 1.1.1.62
   NADH + H+ + 4-Androsten-11beta-ol-3,17-dione -> NAD + 11beta-Hydroxytestosterone  (cytosol)

12. 11beta,17beta-dihydroxy-4-androsten-3-one:NADP+ 17-oxidoreductase, EC 1.1.1.62
   NADP + 11beta-Hydroxytestosterone <-> NADPH + H+ + 4-Androsten-11beta-ol-3,17-dione  (cytosol)